Pathway: Arachidonic acid metabolism - Pseudoalteromonas carrageenovora
KEGG pathway pcar00590
Organism: Pseudoalteromonas carrageenovora (Prokaryotes > Bacteria > other Gammaproteobacteria > Pseudoalteromonas)
Derived from the reference map by orthology, which does not show that the pathway is active here.
Class: Metabolism > Lipid metabolism

Reactions
  Phosphatidylcholine <=> Arachidonate. Phosphatidylcholine + H2O <=> 1-Acyl-sn-glycero-3-phosphocholine + Arachidonate (R01317, EC 3.1.1.4). Catalysed by phospholipase A1/A2: PC2016_2980.
  Leukotriene A4 => Leukotriene B4. Leukotriene A4 + H2O <=> Leukotriene B4 (R03057, EC 3.3.2.6). Catalysed by leukotriene-A4 hydrolase: PC2016_0110.
